L-tyrosine biosynthesis in Claviceps purpurea 20.1

Class: Amino-acid biosynthesis. Proteins placed by automatic annotation (unreviewed entries).

Sub-pathway: (4-hydroxyphenyl)pyruvate from prephenate (NADP(+) route)
Step 1 of 1: prephenate dehydrogenase (NADP(+)) (EC 1.3.1.13). Genes: CPUR_01027 (M1W610)
  prephenate + NADP(+) = 3-(4-hydroxyphenyl)pyruvate + CO2 + NADPH [RHEA:21640]
